Organism: Ananas comosus
Source: MapMan bin assignment (PLAZA 5.0)

Regulatory factor (1):
- LOC109715532 (uncharacterized LOC109715532)

MapMan bin: Coenzyme metabolism > chlorophyll metabolism > chlorophyll homeostasis
Identifier: 7.13.3
Parent bin: Coenzyme metabolism > chlorophyll metabolism
Child terms with annotated genes: Coenzyme metabolism > chlorophyll metabolism > chlorophyll homeostasis > regulatory factor (BCM) (1)
